Pathway: Thiamine metabolism - Fusobacterium varium
KEGG pathway fva00730
Organism: Fusobacterium varium (Prokaryotes > Bacteria > Fusobacteriota > Fusobacterium)
Derived from the reference map by orthology, which does not show that the pathway is active here.
Class: Metabolism > Metabolism of cofactors and vitamins

## Thiamine biosynthesis, prokaryotes, AIR (+ DXP/tyrosine) => TMP/TPP (module M00127, partly present)
1) Sulfur-carrier protein => Adenylyl-[sulfur-carrier protein]. Sulfur-carrier protein + ATP <=> Adenylyl-[sulfur-carrier protein] + Diphosphate (R07459, EC 2.7.7.73). Catalysed by sulfur carrier protein ThiS adenylyltransferase: thiF (FV113G1_17900).
2) Adenylyl-[sulfur-carrier protein] => Thiocarboxy-[sulfur-carrier protein]. Reaction R07461. No gene is listed for this step.
3) New starting compound: L-Tyrosine => Iminoglycine. L-Tyrosine + S-Adenosyl-L-methionine + Reduced acceptor <=> Iminoglycine + 4-Cresol + 5'-Deoxyadenosine + L-Methionine + Acceptor (R10246, EC 4.1.99.19). Catalysed by 2-iminoacetate synthase: FV113G1_12650, thiH (FV113G1_17910).
4) 1-Deoxy-D-xylulose 5-phosphate + Iminoglycine + Thiocarboxy-[sulfur-carrier protein] => 2-[(2R,5Z)-2-Carboxy-4-methylthiazol-5(2H)-ylidene]ethyl phosphate. 1-Deoxy-D-xylulose 5-phosphate + Iminoglycine + Thiocarboxy-[sulfur-carrier protein] <=> 2-[(2R,5Z)-2-Carboxy-4-methylthiazol-5(2H)-ylidene]ethyl phosphate + Sulfur-carrier protein + 2 H2O (R10247, EC 2.8.1.10). Catalysed by thiazole synthase: thiG (FV113G1_17920).
5) 2-[(2R,5Z)-2-Carboxy-4-methylthiazol-5(2H)-ylidene]ethyl phosphate => 2-(2-Carboxy-4-methylthiazol-5-yl)ethyl phosphate. Reaction R09977. No gene is listed for this step.
6) New starting compound: Aminoimidazole ribotide => 4-Amino-2-methyl-5-(phosphooxymethyl)pyrimidine. Aminoimidazole ribotide + S-Adenosyl-L-methionine <=> 4-Amino-2-methyl-5-(phosphooxymethyl)pyrimidine + 5'-Deoxyadenosine + L-Methionine + Formate + CO (R03472, EC 4.1.99.17). Catalysed by phosphomethylpyrimidine synthase: thiC (FV113G1_17940).
7) 4-Amino-2-methyl-5-(phosphooxymethyl)pyrimidine => 4-Amino-5-hydroxymethyl-2-methylpyrimidine diphosphate. ATP + 4-Amino-2-methyl-5-(phosphooxymethyl)pyrimidine <=> ADP + 4-Amino-5-hydroxymethyl-2-methylpyrimidine diphosphate (R04509, EC 2.7.4.7). Catalysed by hydroxymethylpyrimidine/phosphomethylpyrimidine kinase: FV113G1_18440.
8) 4-Amino-5-hydroxymethyl-2-methylpyrimidine diphosphate + 2-(2-Carboxy-4-methylthiazol-5-yl)ethyl phosphate => Thiamin monophosphate. 4-Amino-5-hydroxymethyl-2-methylpyrimidine diphosphate + 2-(2-Carboxy-4-methylthiazol-5-yl)ethyl phosphate <=> Thiamin monophosphate + Diphosphate + CO2 (R10712, EC 2.5.1.3). Catalysed by thiamine-phosphate pyrophosphorylase: thiE (FV113G1_17890).
9) Thiamin monophosphate => Thiamin diphosphate. Reaction R00617. No gene is listed for this step.

## Thiamine salvage pathway, HMP/HET => TMP (module M00899, partly present)
1) 5-(2-Hydroxyethyl)-4-methylthiazole => 4-Methyl-5-(2-phosphooxyethyl)thiazole. Reaction R04448. No gene is listed for this step.
2) New starting compound: 4-Amino-5-hydroxymethyl-2-methylpyrimidine => 4-Amino-2-methyl-5-(phosphooxymethyl)pyrimidine. ATP + 4-Amino-5-hydroxymethyl-2-methylpyrimidine <=> ADP + 4-Amino-2-methyl-5-(phosphooxymethyl)pyrimidine (R03471, EC 2.7.1.49). Catalysed by hydroxymethylpyrimidine/phosphomethylpyrimidine kinase: FV113G1_18440.
3) 4-Amino-2-methyl-5-(phosphooxymethyl)pyrimidine => 4-Amino-5-hydroxymethyl-2-methylpyrimidine diphosphate. Reaction R04509 (FV113G1_18440), as in step 7 of module M00127.
4) 4-Amino-5-hydroxymethyl-2-methylpyrimidine diphosphate + 4-Methyl-5-(2-phosphooxyethyl)thiazole => Thiamin monophosphate. 4-Amino-5-hydroxymethyl-2-methylpyrimidine diphosphate + 4-Methyl-5-(2-phosphooxyethyl)thiazole <=> Diphosphate + Thiamin monophosphate (R03223, EC 2.5.1.3). Catalysed by thiamine-phosphate pyrophosphorylase: thiE.

## Further reactions
Thiamin monophosphate => Thiamine. Thiamin monophosphate + H2O <=> Thiamine + Orthophosphate (R02135, EC 3.1.3.1, 3.1.3.100). Catalysed by alkaline phosphatase: FV113G1_35080; ribosome biogenesis GTPase / thiamine phosphate phosphatase: FV113G1_24270, FV113G1_12470.
Thiamine => Thiamin diphosphate. ATP + Thiamine <=> AMP + Thiamin diphosphate (R00619, EC 2.7.6.2). Catalysed by thiamine pyrophosphokinase: thiN (FV113G1_24930).
Thiamin diphosphate => Thiamin monophosphate. Thiamin diphosphate + H2O <=> Thiamin monophosphate + Orthophosphate (R00615, EC 3.6.1.-). Catalysed by ribosome biogenesis GTPase / thiamine phosphate phosphatase: FV113G1_24270, FV113G1_12470.
Thiamin diphosphate => Thiamin triphosphate. Thiamin diphosphate + ADP <=> Thiamin triphosphate + AMP (R11319, EC 2.7.4.3). Catalysed by adenylate kinase: adk (FV113G1_34410).
D-Glyceraldehyde 3-phosphate + Pyruvate => 1-Deoxy-D-xylulose 5-phosphate. Pyruvate + D-Glyceraldehyde 3-phosphate <=> 1-Deoxy-D-xylulose 5-phosphate + CO2 (R05636, EC 2.2.1.7). Catalysed by 1-deoxy-D-xylulose-5-phosphate synthase: FV113G1_32380, FV113G1_04170.
[Enzyme]-cysteine + L-Cysteine => [Enzyme]-S-sulfanylcysteine. [Enzyme]-cysteine + L-Cysteine <=> [Enzyme]-S-sulfanylcysteine + L-Alanine (R07460, EC 2.8.1.7). Catalysed by cysteine desulfurase: nifS (FV113G1_33100).
